A KEGG organism pathway
Organism: Eubacterium callanderi (Prokaryotes > Bacteria > Clostridia > Eubacterium)
Derived from the reference map by orthology, which does not show that the pathway is active here.

[Reactions]
  Ubiquinone + NADH + H+ => Ubiquinol + NAD+. Ubiquinone + NADH + H+ + 4 H+ <=> Ubiquinol + NAD+ + 4 H+ (R11945, EC 7.1.1.2). Catalysed by NADH-quinone oxidoreductase subunit E: ELI_1754, ELI_3308; NADH-quinone oxidoreductase subunit F: ELI_1755, ELI_3307.

[Other genes on the map]
  ELI_2190: ATP synthase [K02117; EC 7.1.2.2, 7.2.2.1]
  ELI_2418: V-type ATP synthase subunit A [K02117; EC 7.1.2.2, 7.2.2.1]
  ELI_2191: sodium-transporting two-sector ATPase [K02118]
  ELI_2417: H(+)-transporting two-sector ATPase [K02118]
  ELI_2188: V-type ATP synthase subunit C [K02119]
  ELI_2423: H(+)-transporting two-sector ATPase [K02119]
  ELI_2192: hypothetical protein [K02120]
  ELI_2416: V-type ATPase [K02120]
  ELI_2187: V-type ATP synthase subunit E [K02121]
  ELI_2189: ATP synthase F subunit [K02122]
  ELI_2184: hypothetical protein [K02107]
  ELI_2424: hypothetical protein [K02107]
  ELI_2185: V-type ATPase 116 kDa subunit [K02123]
  ELI_2422: V-type sodium ATP synthase subunit I [K02123]
  ELI_2186: hypothetical protein [K02124]
  ELI_2421: V-type sodium ATP synthase subunit K [K02124]
  ELI_3638: Inorganic diphosphatase [K15986; EC 3.6.1.1]
  ELI_4315: hypothetical protein [K00937; EC 2.7.4.1]

[Compounds on the reference map, across all species]
H2O; ATP; NAD+; NADH; Oxygen; ADP; Orthophosphate; Diphosphate; Succinate; FMN; H+; Fumarate; Ubiquinol; Ubiquinone; Cytochrome c; Triphosphate

This pathway is Oxidative phosphorylation - Eubacterium callanderi.
KEGG pathway elm00190
Class: Metabolism > Energy metabolism

[Modules complete in this genome]
  V/A-type ATPase, prokaryotes (M00159)
